Target: Aoah
Organism: Rattus norvegicus (translated from human by orthology)
Evidence: text mining, prediction, high-throughput screens or automatic expansion of pathway diagrams; not curated as such by hand
Identifier: A0A0G2K753

Text-mined or predicted regulation:
Transcription factors without a cited paper, each regulates transcription of Aoah: A0A8I5ZMQ8, Egr1, Esr1, Ets1, Gata2, Hnf4a, Tal1 [PAZAR, DoRothEA confidence D]; A6HC66, A6IXY6, Bmal1, Cdx2, Clock, Hes1, Irf1, Nfe2l1, Nfkb1, Nfkb2, Otx2, Znf750 [ReMap, DoRothEA confidence D]; Fos [PAZAR, ReMap, DoRothEA confidence B]; Prdm1 [ARACNe-GTEx, ReMap, DoRothEA confidence C]; Spi1 [ARACNe-GTEx, PAZAR, DoRothEA confidence D]